Sphingolipid metabolism in Ochrobactrum anthropi CTS 325
Subsystem of AGORA2 Ochrobactrum anthropi CTS 325, a genome-scale metabolic model of Ochrobactrum anthropi CTS 325, version 2.01. It holds 6 reactions and 3 genes.
Reactions are grouped by the subsystem they have in other AGORA2 strains.

1. N-Acetyl-D-galactosaminyl-(N-acetylneuraminyl)-D-galactosyl-D-glucosylceramide Hydrolase
   N-Acetyl-D-galactosaminyl-1,4-beta-N-acetylneuraminyl-2,3-alpha-D- galactosyl-1,4-beta-D-glucosylceramide + H2O ⇌ N-acetylneuraminate + GA2  (cytoplasm)
   Genes: Q7K_RS0116060 or WP_010660526.1

2. (N-Acetylneuraminyl)-D-galactosyl-D-glucosylceramide hydrolase
   beta-D-Galactosyl-1,4-beta-D-glucosylceramide + N-acetylneuraminate ⇌ alpha-N-acetylneuraminosyl-(2->3)-beta-D-galactosyl-(1->4)-beta-D-glucosylceramide(1-) + H2O  (cytoplasm)
   Genes: WP_010660526.1 or Q7K_RS0116060

3. Phosphatidate Phosphatase, EC 3.1.3.4
   ceramide 1-phosphate(2-) + H2O → N-acylsphingosine + phosphate  (cytoplasm)
   Genes: WP_036564168.1

4. Phosphatidate Phosphatase, EC 3.1.3.4
   H2O + sphingosine 1-phosphate(1-) → phosphate + sphingosine(1+)  (cytoplasm)
   Genes: WP_036564168.1

5. Sialidase, Cytosol (Neu2)
   N-acetylneuraminosyl-D-galactosyl-N-acetyl-D-galactosaminyl-(N-acetylneuraminosyl)-D-galactosyl-D-glucosylceramide dianion + H2O → N-acetylneuraminate + ganglioside GM1  (cytoplasm)
   Genes: WP_010660526.1 or Q7K_RS0116060

6. 3-Sn-Phosphatidate Phosphohydrolase Sphingolipid Metabolism, EC 3.1.3.4
   H2O + (2S,3R)-2-azaniumyl-3-hydroxyoctadecyl phosphate → phosphate + sphinganine(1+)  (cytoplasm)
   Genes: WP_036564168.1

Genes: Q7K_RS0116060, WP_010660526.1, WP_036564168.1